L-serine biosynthesis in Thermoflexus hugenholtzii JAD2

Class: Amino-acid biosynthesis. Proteins placed by automatic annotation (unreviewed entries).

Sub-pathway: L-serine from 3-phospho-D-glycerate
Step 1 of 3: phosphoglycerate dehydrogenase (EC 1.1.1.95); 2-oxoglutarate reductase (EC 1.1.1.399). Genes: SAMN02746019_00023040 (A0A212PZ95)
  (2R)-3-phosphoglycerate + NAD(+) = 3-phosphooxypyruvate + NADH + H(+) [RHEA:12641]
  (R)-2-hydroxyglutarate + NAD(+) = 2-oxoglutarate + NADH + H(+) [RHEA:49612]
